biotin biosynthesis from 8-amino-7-oxononanoate I

Organism: Chromochloris zofingiensis
Source: CzofingiensisCyc enzyme list, placed on PMN pathways by enzyme name (computationally predicted pathway/genome database)

Reaction steps:
1. S-adenosyl-L-methionine + (8S)-8-amino-7-oxononanoate <=> S-adenosyl-4-methylsulfanyl-2-oxobutanoate + (7R,8S)-diaminononanoate (EC 2.6.1.62; DAPASYN-RXN)
   enzyme: 7,8-diaminopelargonic acid synthase, encoded by Cz15g12130
2. (7R,8S)-diaminononanoate + CO2 + ATP => dethiobiotin + phosphate + ADP + 3 H+ (EC 6.3.3.3; DETHIOBIOTIN-SYN-RXN)
   enzyme: dethiobiotin synthetase, encoded by Cz15g12130
3. 2 S-adenosyl-L-methionine + a sulfurated [sulfur carrier] + dethiobiotin + 2 reduced [2Fe-2S] ferredoxin => an unsulfurated [sulfur carrier] + biotin + 2 5'-deoxyadenosine + 2 L-methionine + 2 oxidized [2Fe-2S] ferredoxin (EC 2.8.1.6; 2.8.1.6-RXN)
   enzyme: biotin synthase, encoded by Cz09g21240, Cz11g03210, Cz06g08190, Cz05g12200

Genes (5): Cz15g12130, Cz09g21240, Cz11g03210, Cz06g08190, Cz05g12200

Identifier: PWY0-1507
Synonyms: biotin biosynthesis from 7-keto-8-aminopelargonate
Pathway class: Biotin Biosynthesis
Linked pathways: (8S)-8-amino-7-oxononanoate -> 8-amino-7-oxononanoate biosynthesis I; (8S)-8-amino-7-oxononanoate -> 8-amino-7-oxononanoate biosynthesis I
Evidence in the reference record: experimental

Summary (from the reference record of this pathway):
General information: biotin is a water soluble, heterocyclic cofactor for a small number of enzymes that facilitate the transfer of CO2 during carboxylation, decarboxylation and transcarboxylation reactions involved in fatty acid and carbohydrate metabolism [PMID 11706201, 15012185]. The biotin-requiring enzymes identified so far (including acetyl-CoA carboxylase, CPLX-6021, propionyl-CoA carboxylase, and pyruvate carboxylase) play essential roles in cell metabolism [PMID 8676868]. Biotin may also have functions in metabolism other than its mere catalytic role as an enzyme cofactor. It has been shown that biotin also carries out non-catalytic functions in the expression of methylcrotonyl-CoA carboxylase in Arabidopsis biotin-auxotroph mutants, by modulating and regulating gene expression [PMID 12644697]. Biotin biosynthesis is found in plants, bacteria (see BIOTIN-SYNTHESIS-PWY) and certain fungi. Although animals and most fungi cannot synthesize their own biotin, a daily intake is required for normal growth and development [PMID 11322938]. The biotin biosynthetic pathway has been explored in detail in bacteria (BIOTIN-SYNTHESIS-PWY). The ongoing success in sequencing whole genomes from other organisms has provided evidence that the general steps in bacterial biotin synthesis are conserved in plants [PMID 11322938]. About this pathway: The biotin pathway has been investigated using biotin-auxotroph mutants of bacteria and Arabidopsis thaliana. In Arabidopsis it could be shown that two enzymes correspond to certain mutations bio1 which has been shown to encode the biotin biosynthetic enzyme 7, 8-diaminopelargonic acid aminotransferase [PMID 8676868] and bio2 which encodes for the biotin synthase [PMID 8680961]. Biotin synthase is regarded as a key enzyme of the pathway. Despite of extensive studies the catalytic mechanism of this last step remains enigmatic and all the components involved in the reaction are not known yet. The reaction involves the insertion of a sulfur atom between the C 6 and C 9 of the imidazolidone ring of dethiobiotin and requires S-adenosyl-methionine (AdoMet) and a physiological reduction system to assemble the thiophene ring of biotin [PMID 0009501126]. During the reaction a radical species is generated by the reductive cleavage of AdoMet to introduce sulfur into dethiobiotin [PMID 11322938, 12714594]. The source of the sulfur in plants is not yet established but it has been proposed that biotin synthase itself may act as immediate sulfur donor hence proposing that biotin synthase is a reactant as well as a catalyst [PMID 9920791]. However, the biotin synthase activity could be clearly demonstrated in Arabidopsis utilizing the synthase and accessory proteins from E. coli [PMID 11706201]. It has been shown that mitochondrial components are necessary for the function of the enzyme, acting similar to the flavodoxin reduction system found in E. coli. The mitochondrial components identified were adrenodoxin, adrenodoxin reductase and cystein desulfurase (Nfs1) which proved to be essential for the plant biotin synthase reaction and accommodates the cellular location of the enzyme [PMID 12714594]. While the plant pathway is very similar to the bacterial one, a stable intermediate (9-mercaptodethiobiotin) was identified from cell cultures of lavender which differs from the pathway found in bacterial cells [PMID 8223585]. This compound is involved in the last step in biotin biosynthesis. The reaction, catalyzed by biotin synthase, is very complex and not yet fully understood. Furthermore, biotin synthase is the only enzyme of the pathway which has been investigated in plants on the molecular level [PMID 8680961, 9428635, 11706201, 12714594]. The enzyme catalyzing the first committed step of the biotin biosynthesis, i.e. 8-amino-7-oxononanoate synthase (AtbioF) is localised in the cytosol and not in the mitochondrium as is the last enzyme of the pathway biotin synthase. That strongly indicates that this pathway is compartimentalized which is also in contrast to the bacterial variant [PMID 16299174]. This complex spatial organization of biotin metabolism is comparable to the tetrahydrofolate biosynthesis (tetrahydrofolate biosynthesis II), another vitamin synthesized only by plants and microorganisms.
